Transport of nucleotide sugars

Organism: Sus scrofa
Source: Reactome R-SSC-727802

Inferred computationally, by protein orthology, from the curated human pathway; names of forms and residue numbers follow that pathway's proteins.

Part of: Transport of vitamins, nucleosides, and related molecules

PMID: 19164095, 16981043, 12759756

Steps (the source gives no order):

Step 1: SLC35A3 exchanges UDP-GlcNAc for UMP
Inputs: UMP [Golgi lumen] + UDP-GlcNAc [cytosol]
Outputs: UDP-GlcNAc [Golgi lumen] + UMP [cytosol]
Enzyme or catalyst: SLC35A3 [Golgi membrane], UDP-N-acetylglucosamine transmembrane transporter activity
Where:
  UMP = uridine 5'-monophosphate(2-)
  UDP-GlcNAc = UDP-N-acetyl-alpha-D-glucosamine(2-)
PMID: 10393322
Leads on, in another pathway, to: B3GNT1,2,3,4,7 add GlcNAc to form Keratan-PG (in Keratan sulfate biosynthesis); EXT1:EXT2 transfers GlcNAc to the heparan chain (in HS-GAG biosynthesis); EXTL3 dimer transfers GlcNAc to the GAG linker (in HS-GAG biosynthesis)

Step 2: SLC35C1 transports GDP-Fuc from cytosol to Golgi lumen
Inputs: GMP [Golgi lumen] + GDP-Fuc [cytosol]
Outputs: GDP-Fuc [Golgi lumen] + GMP [cytosol]
Enzyme or catalyst: A0A5G2QJW6 [Golgi membrane], GDP-fucose transmembrane transporter activity
Where:
  GMP = guanosine 5'-monophosphate(2-)
  GDP-Fuc = GDP-beta-L-fucose(2-)
PMID: 11326280, 27738779
Follows, from another pathway: GFUS dimer reduces GDP-KDGal to GDP-Fuc (in GDP-fucose biosynthesis); FPGT transfers guanylyl group from GTP to Fuc1P to form GDP-Fuc (in GDP-fucose biosynthesis)
Leads on, in another pathway, to: FUT8 transfers fucosyl group from GDP-Fuc to GlcNAc of NGP (in Reactions specific to the complex N-glycan synthesis pathway); FUT3 transfers L-fucose to Gal1,3GlcNAc (in Reactions specific to the complex N-glycan synthesis pathway)

Step 3: SLC35A2 exchanges UDP-Gal, UDP-GalNAc for UMP
Inputs: UDP-Gal, UDP-GalNAc [cytosol] + UMP [Golgi lumen]
Outputs: UDP-Gal, UDP-GalNAc [Golgi lumen] + UMP [cytosol]
Enzyme or catalyst: SLC35A2 [Golgi membrane], UDP-galactose transmembrane transporter activity
Where:
  UDP-Gal, UDP-GalNAc = any of UDP-Gal, UDP-GalNAc
  UDP-Gal = UDP-alpha-D-galactose(2-)
  UDP-GalNAc = UDP-N-acetyl-D-galactosamine(2-)
PMID: 8889805, 11784306
Leads on, in another pathway, to: B3GALT6 transfers Gal to the tetrasaccharide linker (in Glycosaminoglycan-protein linkage region biosynthesis); GalNAc is added to chondroitin (in CS-GAG biosynthesis); B4GALTs transfer Gal to the N-glycan precursor (in Keratan sulfate biosynthesis); B4GALTs transfer Gal to a branch of keratan (in Keratan sulfate biosynthesis); CSGALNACTs transfer GalNAc to CS linker glycan (in CS-GAG biosynthesis); Glc + UDP-Gal => Lac + UDP (in Lactose synthesis); B4GALTs transfer Gal to the keratan chain (in Keratan sulfate biosynthesis)

Step 4: SLC35B4 mediates the transport of UDP-xylose into the Golgi lumen
Inputs: UDP-Xyl [cytosol]
Outputs: UDP-Xyl [Golgi lumen]
Enzyme or catalyst: SLC35B4 [Golgi membrane], UDP-xylose transmembrane transporter activity
Where:
  UDP-Xyl = UDP-alpha-D-xylose(2-)
PMID: 15911612
Leads on, in another pathway, to: XYLTs transfer Xyl to core protein (in Glycosaminoglycan-protein linkage region biosynthesis)

Step 5: SLC35D1 hexamer transports UDP-GlcA, UDP-GlcNAc from cytosol to endoplasmic reticulum lumen
Inputs: UDP-GlcA [cytosol] + UDP-GlcNAc [cytosol]
Outputs: UDP-GlcNAc [endoplasmic reticulum lumen] + UDP-GlcA [endoplasmic reticulum lumen]
Enzyme or catalyst: SLC35D1 hexamer [endoplasmic reticulum membrane], UDP-glucuronate transmembrane transporter activity
Where:
  UDP-GlcA = UDP-alpha-D-glucuronate(3-)
  SLC35D1 hexamer = complex of 6 SLC35D1
PMID: 11322953
Follows, from another pathway: UDP-glucose is oxidised to UDP-glucuronate (in Formation of the active cofactor, UDP-glucuronate)

Step 6: SLC35D2 exchanges UDP-D-glucose for UMP
Inputs: UMP [Golgi lumen] + UDP-Glc [cytosol]
Outputs: UDP-Glc [Golgi lumen] + UMP [cytosol]
Enzyme or catalyst: SLC35D2 [Golgi membrane], nucleotide-sugar transmembrane transporter activity
Where:
  UDP-Glc = UDP-alpha-D-glucose(2-)
PMID: 15607426, 15082721

Step 7: SLC35A1 exchanges CMP-Neu5Ac for CMP
Inputs: CMP [Golgi lumen] + CMP-Neu5Ac [cytosol]
Outputs: CMP-Neu5Ac [Golgi lumen] + CMP [cytosol]
Enzyme or catalyst: SLC35A1 [Golgi membrane], CMP-N-acetylneuraminate transmembrane transporter activity
Where:
  CMP = cytidine 5'-monophosphate(2-)
  CMP-Neu5Ac = CMP-N-acetyl-beta-neuraminate(2-)
PMID: 15576474, 9010752
Leads on, in another pathway, to: ST6GAL1,2 transfer Neu5Ac to terminal Gal (alpha-2,6 link) (in Sialic acid metabolism); ST3GAL1-6 transfer Neu5Ac to terminal Gal (alpha-2,3 link) (in Sialic acid metabolism); ST3GAL5 transfers NeuNAc to ceramides (in Glycosphingolipid biosynthesis); ST8SIA1-6 transfer Neu5Ac to terminal Neu5Ac residues (in Sialic acid metabolism); ST6GALNAC1-6 transfer Neu5Ac to terminal GalNAc (alpha-2,6 link) (in Sialic acid metabolism)

Step 8: SLC35B2,3 exchange cytosolic PAPS with Golgi PAP
Inputs: PAPS [cytosol] + PAP [Golgi lumen]
Outputs: PAP [cytosol] + PAPS [Golgi lumen]
Enzyme or catalyst: PAPST1,2 [Golgi membrane], 3'-phosphoadenosine 5'-phosphosulfate transmembrane transporter activity
Where:
  PAPS = 3'-phosphonato-5'-adenylyl sulfate(4-)
  PAP = adenosine 3',5'-bismonophosphate(4-)
  PAPST1,2 = any of SLC35B2, SLC35B3
PMID: 35325049, 12716889, 16492677, 8619989
Follows, from another pathway: adenylyl sulfate (APS) + ATP => PAPS + ADP (in Transport and metabolism of PAPS)
Leads on, in another pathway, to: HS2ST1 trimer sulfates IdoA at C2 in heparan sulfate (in HS-GAG biosynthesis); NDST1-4 can sulfate a glucosamine residue in heparan to form heparan sulfate (HS) (in HS-GAG biosynthesis); CHST15 transfers sulfate to (6-)GalNAc-4-sulfate (in DS-GAG biosynthesis); Sulfation of GlcNAc residues on Keratan-PG forms KSPG (in Keratan sulfate biosynthesis); HS3ST1 sulfates GlcN at C3 in heparan sulfate (in HS-GAG biosynthesis); HS3ST2-6 sulfate GlcN at C3 in heparan sulfate (in HS-GAG biosynthesis); TPST1,2 transfer SO4(2-) from PAPS to PODXL2 (in Cytosolic sulfonation of small molecules); CHST11,12,13,9 transfer sulfate to (4-)GalNAc (in CS-GAG biosynthesis); CHST15 transfers sulfate to (6-)GalNAc-4-sulfate (in CS-GAG biosynthesis); CHST1 transfers sulfate to Gal on keratan chain (in Keratan sulfate biosynthesis); Dermatan sulfate can be further sulfated on position 2 of iduronate (in DS-GAG biosynthesis); Chondroitin can be sulfated on position 6 of GalNAc by CHST3,7 (in CS-GAG biosynthesis); CHST10 sulfates matriglycan chain (in Matriglycan biosynthesis on DAG1); CHST14 transfers SO4(2-) to GalNAc in dermatan or DS (in DS-GAG biosynthesis); HS6STs sulfate GlcN at C6 in heparan sulfate/heparin (in HS-GAG biosynthesis); CHST4 transfers SO4(2-) from PAPS to Core 2 mucins (in O-linked glycosylation of mucins)

Step 9: SLC35D2 exchanges UDP-GlcNAc for UMP
Inputs: UMP [Golgi lumen] + UDP-GlcNAc [cytosol]
Outputs: UDP-GlcNAc [Golgi lumen] + UMP [cytosol]
Enzyme or catalyst: SLC35D2 [Golgi membrane], nucleotide-sugar transmembrane transporter activity
PMID: 15607426, 15082721
Leads on, in another pathway, to: B3GNT1,2,3,4,7 add GlcNAc to form Keratan-PG (in Keratan sulfate biosynthesis); EXT1:EXT2 transfers GlcNAc to the heparan chain (in HS-GAG biosynthesis); EXTL3 dimer transfers GlcNAc to the GAG linker (in HS-GAG biosynthesis)

Step 10: SLC35B4 mediates the transport of UDP-N-acetylglucosamine into the Golgi lumen
Inputs: UDP-GlcNAc [cytosol]
Outputs: UDP-GlcNAc [Golgi lumen]
Enzyme or catalyst: SLC35B4 [Golgi membrane], UDP-N-acetylglucosamine transmembrane transporter activity
PMID: 15911612
Leads on, in another pathway, to: B3GNT1,2,3,4,7 add GlcNAc to form Keratan-PG (in Keratan sulfate biosynthesis); EXT1:EXT2 transfers GlcNAc to the heparan chain (in HS-GAG biosynthesis); EXTL3 dimer transfers GlcNAc to the GAG linker (in HS-GAG biosynthesis)

Step 11: SLC35D2 mediates the antiport of GDP-mannose in exchange for GMP
Inputs: GMP [Golgi lumen] + GDP-Man [cytosol]
Outputs: GMP [cytosol] + GDP-Man [Golgi lumen]
Enzyme or catalyst: SLC35D2 [Golgi membrane], nucleotide-sugar transmembrane transporter activity
Where:
  GDP-Man = GDP-alpha-D-mannose(2-)
PMID: 15607426, 15082721

Genes (9): A0A5G2QJW6, SLC35A1, SLC35A2, SLC35A3, SLC35B2, SLC35B3, SLC35B4, SLC35D1, SLC35D2